# UV-sensitive syndrome

Organism: Mus musculus
Source: Rat Genome Database disease ontology annotations
Evidence codes: ISO sequence orthology

A skin disease characterized by photosensitivity and liver spots (solar lentigines).

Genes annotated directly (3):
- Ercc8 (excision repaiross-complementing rodent repair deficiency, complementation group 8): ISO from CTD
- Uvssa (UV stimulated scaffold protein A): ISO from CTD PMID:22466610
- Ercc6 (excision repair cross-complementing rodent repair deficiency, complementation group 6): ISO from CTD PMID:26972010

Identifier: DOID:0060240
Parent terms: is a autosomal recessive disease; is a syndrome; is a photosensitivity disease
Child terms with annotated genes: UV-Sensitive Syndrome 2 (1); UV-Sensitive Syndrome 1 (1); UV-Sensitive Syndrome 3 (1)
